Phosphatidylinositol phosphate biosynthesis in Arthrobacter mobilis

Class: Phospholipid metabolism. Proteins placed by automatic annotation (unreviewed entries).

Member. Genes: HGG74_05960 (A0A7X6K5Q0)
  a CDP-1,2-diacyl-sn-glycerol + 1D-myo-inositol 3-phosphate = a 1,2-diacyl-sn-glycero-3-phospho-(1D-myo-inositol-3-phosphate) + CMP + H(+) [RHEA:60504]
  1,2-di-(9Z-octadecenoyl)-sn-glycero-3-cytidine-5'-diphosphate + 1D-myo-inositol 3-phosphate = 1,2-di-(9Z-octadecenoyl)-sn-glycero-3-phospho-(1D-myo-inositol-3-phosphate) + CMP + H(+) [RHEA:61216]
